Organism: Candidatus Entotheonella factor. Proteins placed by automatic annotation (unreviewed entries).

Other members. Genes: ETSY1_31650 (W4LB14)

Pathway: hopanoid biosynthesis (secondary metabolite biosynthesis) in Candidatus Entotheonella factor.
